# Bacillus subtilis GOT9

Carbohydrate-active enzymes of this genome, by CAZy family (locus or protein name [GenBank protein]).
Taxonomy ID: 1423
Lineage: cellular organisms; Bacteria; Bacillati; Bacillota; Bacilli; Caryophanales; Bacillaceae; Bacillus; group; Bacillus subtilis
Glycoside Hydrolases (GH) in 49 proteins; GlycosylTransferases (GT) in 43 proteins; Polysaccharide Lyases (PL) in 7 proteins; Carbohydrate Esterases (CE) in 11 proteins; Carbohydrate-Binding Modules (CBM) in 27 proteins

GH1 (4): GSY53_06835 (BglH) [QHE15575.1]; GSY53_09780 (BglC) [QHE16088.1]; GSY53_07265 [QHE15659.1]; GSY53_10985 (GmuD) [QHE16306.1]
GH3 (1): GSY53_08855 (NagZ) [QHE15920.1]
GH4 (4): GSY53_11715 [QHE16435.1]; GSY53_12225 [QHE16534.1]; GSY53_02060 (MelA) [QHE14698.1]; GSY53_06495 [QHE15510.1]
GH5+CBM3 (1): GSY53_17760 (EglS) [QHE17568.1]
GH11 (1): GSY53_18165 (XynA) [QHE17646.1]
GH13 (4): GSY53_04390 (MalL) [QHE15114.1]; GSY53_02695 [QHE14794.1]; GSY53_09485 [QHE16037.1]; GSY53_12040 (TreC) [QHE16497.1]
GH13+CBM26 (1): GSY53_09585 (AmyE) [QHE16056.1]
GH16 (1): GSY53_06740 (BglS) [QHE15557.1]
GH18 (1): GSY53_04120 [QHE15063.1]
GH23 (2): GSY53_14055 (CwlQ) [QHE18345.1]; GSY53_18340 [QHE17676.1]
GH26 (1): GSY53_11005 (GmuG) [QHE16310.1]
GH30 (1): GSY53_17770 (XynC) [QHE17570.1]
GH32 (2): GSY53_06215 [QHE15458.1]; GSY53_04335 (LevB) [QHE15105.1]
GH32+CBM66 (1): GSY53_00365 (SacC) [QHE14377.1]
GH42 (2): GSY53_11690 (YesZ) [QHE16430.1]; GSY53_04175 (GanA) [QHE15074.1]
GH43 (2): GSY53_01310 (AbnA) [QHE14556.1]; GSY53_06870 (AbnB) [QHE15582.1]
GH43+CBM6 (1): GSY53_17775 (XynD) [QHE17571.1]
GH43+CBM91 (1): GSY53_17455 [QHE17510.1]
GH46 (1): GSY53_00285 [QHE14361.1]
GH51 (2): GSY53_01150 [QHE14526.1]; GSY53_01265 [QHE14548.1]
GH53 (1): GSY53_04170 (GanB) [QHE15073.1]
GH65 (1): GSY53_04395 (MdxK) [QHE18268.1]
GH68 (1): GSY53_04330 (SacB) [QHE15104.1]
GH73 (3): GSY53_02595 (LytG) [QHE14777.1]; GSY53_17335 [QHE17488.1]; GSY53_05035 (LytD) [QHE15234.1]
GH105 (2): GSY53_01975 (RmgQ) [QHE18244.1]; GSY53_11650 (YesR) [QHE16422.1]
GH126 (1): GSY53_10230 [QHE16173.1]
GH171 (1): GSY53_08850 [QHE15919.1]
GT1 (3): GSY53_10925 [QHE16295.1]; GSY53_18495 [QHE17705.1]; GSY53_14425 [QHE16927.1]
GT2 (14): GSY53_04255 [QHE15090.1]; GSY53_11800 [QHE16451.1]; GSY53_10245 [QHE16175.1]; GSY53_06185 [QHE15452.1]; GSY53_04970 [QHE15224.1]; GSY53_14800 [QHE16998.1]; GSY53_15055 [QHE17046.1]; GSY53_04270 (EpsE) [QHE15093.1]; GSY53_06150 (SpsA) [QHE15445.1]; GSY53_18695 (CgeD) [QHE17744.1]; GSY53_12430 [QHE16575.1]; GSY53_04965 (GgaB) [QHE15223.1]; GSY53_04895 [QHE15210.1]; GSY53_04245 [QHE15088.1]
GT4 (8): GSY53_04265 [QHE15092.1]; GSY53_04890 [QHE18271.1]; GSY53_02355 [QHE14755.1]; GSY53_04915 [QHE15214.1]; GSY53_05010 (TagE) [QHE15230.1]; GSY53_02370 (CotsA) [QHE14758.1]; GSY53_19145 [QHE17830.1]; GSY53_04275 [QHE15094.1]
GT5 (1): GSY53_02390 (GlgA) [QHE14762.1]
GT8 (1): GSY53_06420 [QHE15495.1]
GT26 (1): GSY53_05020 (TagA) [QHE15232.1]
GT28 (3): GSY53_16025 (MurG) [QHE17233.1]; GSY53_15035 [QHE17042.1]; GSY53_18845 [QHE17774.1]
GT35 (1): GSY53_02385 (GlgP) [QHE14761.1]
GT51 (4): GSY53_02810 [QHE14816.1]; GSY53_05950 [QHE15407.1]; GSY53_19075 [QHE17817.1]; GSY53_13300 [QHE16719.1]
GT119 (3): GSY53_06255 (RodA) [QHE15466.1]; GSY53_16020 (SpovE) [QHE17232.1]; GSY53_15835 (FtsW) [QHE17196.1]
GT122 (1): GSY53_04260 (EpsG) [QHE15091.1]
GTnc (3): GSY53_11805 [QHE16452.1]; GSY53_11795 [QHE16450.1]; GSY53_06120 [QHE15439.1]
PL1 (2): GSY53_18045 [QHE17623.1]; GSY53_11920 [QHE16474.1]
PL3 (1): GSY53_04590 [QHE15151.1]
PL9 (1): GSY53_05390 [QHE15303.1]
PL11 (2): GSY53_11680 [QHE16428.1]; GSY53_11675 [QHE16427.1]
PL26 (1): GSY53_11695 [QHE16431.1]
CE4 (5): GSY53_16770 [QHE17379.1]; GSY53_13060 [QHE16676.1]; GSY53_14365 (PdaC) [QHE16915.1]; GSY53_08735 (PdaB) [QHE15912.1]; GSY53_12120 (PdaA) [QHE16513.1]
CE7 (1): GSY53_09655 [QHE16068.1]
CE9 (1): GSY53_04620 (NagA) [QHE15157.1]
CE12 (3): GSY53_11660 [QHE16424.1]; GSY53_11685 [QHE16429.1]; GSY53_06765 [QHE15562.1]
CE14 (1): GSY53_19150 (Bshb1) [QHE17831.1]
CBM34+GH13 (1): GSY53_04420 (MdxD) [QHE15119.1]
CBM48+GH13 (1): GSY53_02405 (GlgB) [QHE14765.1]
CBM50 (11): GSY53_15260 (YkvP) [QHE17086.1]; GSY53_14550 [QHE16952.1]; GSY53_17370 [QHE17494.1]; GSY53_15410 [QHE18361.1]; GSY53_00805 (SafA) [QHE14459.1]; GSY53_20980 [QHE18177.1]; GSY53_14755 [QHE16990.1]; GSY53_19425 [QHE17884.1]; GSY53_00950 (SpoviD) [QHE14487.1]; GSY53_14690 [QHE16978.1]; GSY53_15265 [QHE17087.1]
CBM50+CBM50 (1): GSY53_18380 [QHE17683.1]
CBM50+CBM50+CBM50 (1): GSY53_12945 (LytE) [QHE16654.1]
CBM50+CBM50+CBM50+CBM50 (1): GSY53_18490 [QHE17704.1]
CBM50+CBM50+CBM50+CBM50+CBM50 (1): GSY53_12920 (LytF) [QHE16649.1]
CBM50+CBM50+GH18 (2): GSY53_07910 [QHE15773.1]; GSY53_10920 [QHE16294.1]
CBM63 (1): GSY53_18035 (ExlX) [QHE17621.1]
CBM68+CBM48+GH13 (1): GSY53_01885 (PulA) [QHE14667.1]